Hydrogen sulfide biosynthesis in Mucor circinelloides 1006PhL

Class: Sulfur metabolism. Proteins placed by automatic annotation (unreviewed entries).

Sub-pathway: sulfite from sulfate
Step 1 of 3: sulfate adenylyltransferase (EC 2.7.7.4); adenylyl-sulfate kinase (EC 2.7.1.25). Genes: MET3 (HMPREF1544_05742, S2JG29)
  sulfate + ATP + H(+) = adenosine 5'-phosphosulfate + diphosphate [RHEA:18133]
  adenosine 5'-phosphosulfate + ATP = 3'-phosphoadenylyl sulfate + ADP + H(+) [RHEA:24152]
Step 2 of 3: adenylyl-sulfate kinase (EC 2.7.1.25). Genes: HMPREF1544_00057 (S2KBW8)
  adenosine 5'-phosphosulfate + ATP = 3'-phosphoadenylyl sulfate + ADP + H(+) [RHEA:24152]
